Folate biosynthesis in Perlucidibaca aquatica BK296
Subsystem of EMBL GEMs Perlucidibaca aquatica BK296, a genome-scale metabolic model of Perlucidibaca aquatica BK296. It holds 3 reactions and 2 genes.
The model file names no subsystems; reactions are grouped by the subsystem or pathway that their identifiers have in BiGG, VMH, KEGG or MetaCyc, so a group may be only a fragment of its pathway.

- Dihydroneopterin → Glycolaldehyde + 2 Amino 4 hydroxy 6 hydroxymethyl 7 8 dihydropteridine in the cytosol. Dihydroneopterin aldolase, no gene assigned.
- 4-Aminobenzoate + 2 Amino 4 hydroxy 6 hydroxymethyl 7 8 dihydropteridine → Dihydropteroate + H2O in the cytosol. Dihydropteroate synthase, encoded by WP_068857438.1.
- Chorismate + Ammonium → 4-amino-4-deoxychorismate + H2O in the cytosol. PABB (EC 2.6.1.85), encoded by WP_068859696.1.